MapMan bin: Protein translocation > endoplasmic reticulum > co-translational insertion system > Sec61 subcomplex > subunit beta
Species: Lotus japonicus
Database: MapMan bin assignment (MapMan store resource 543)
Identifier: 23.3.1.3.2
Parent bin: Protein translocation > endoplasmic reticulum > co-translational insertion system > Sec61 subcomplex

Genes assigned to this bin (2):
- lotjagi1g1v0112200
- lotjagi3g1v0204500
